Glycerophospholipid metabolism - Anolis carolinensis (green anole)
KEGG pathway acs00564
Organism: Anolis carolinensis (green anole) (Eukaryotes > Animals > Reptiles > Squamata)
Projected from a reference pathway through KEGG orthologs, so not all of it need apply to this organism.
Class: Metabolism > Lipid metabolism

Phosphatidylcholine (PC) biosynthesis, choline => PC (module M00090, complete in this genome):
(1) Choline => Choline phosphate. ATP + Choline <=> ADP + Choline phosphate (R01021, EC 2.7.1.32). Catalysed by choline/ethanolamine kinase: chka (100566078), chkb (103282633).
(2) Choline phosphate => CDP-choline. CTP + Choline phosphate <=> Diphosphate + CDP-choline (R01890, EC 2.7.7.15). Catalysed by choline-phosphate cytidylyltransferase: pcyt1a (100560552), pcyt1b (100562743), 100553483.
(3) CDP-choline => Phosphatidylcholine. CDP-choline + 1,2-Diacyl-sn-glycerol <=> CMP + Phosphatidylcholine (R01321, EC 2.7.8.2). Catalysed by diacylglycerol cholinephosphotransferase: chpt1 (100561765); choline/ethanolamine phosphotransferase: cept1 (100567654).

Phosphatidylcholine (PC) biosynthesis, PE => PC (module M00091, complete in this genome):
(1) Phosphatidylethanolamine => Phosphatidyl-N-methylethanolamine. S-Adenosyl-L-methionine + Phosphatidylethanolamine <=> S-Adenosyl-L-homocysteine + Phosphatidyl-N-methylethanolamine (R02056, EC 2.1.1.17). Catalysed by phosphatidylethanolamine/phosphatidyl-N-methylethanolamine N-methyltransferase: pemt (100567746).
(2) Phosphatidyl-N-methylethanolamine => Phosphatidyl-N-dimethylethanolamine. S-Adenosyl-L-methionine + Phosphatidyl-N-methylethanolamine <=> S-Adenosyl-L-homocysteine + Phosphatidyl-N-dimethylethanolamine (R03424, EC 2.1.1.71). Catalysed by phosphatidylethanolamine/phosphatidyl-N-methylethanolamine N-methyltransferase: pemt.
(3) Phosphatidyl-N-dimethylethanolamine => Phosphatidylcholine. S-Adenosyl-L-methionine + Phosphatidyl-N-dimethylethanolamine <=> S-Adenosyl-L-homocysteine + Phosphatidylcholine (R01320, EC 2.1.1.71). Catalysed by phosphatidylethanolamine/phosphatidyl-N-methylethanolamine N-methyltransferase: pemt.

Phosphatidylethanolamine (PE) biosynthesis, ethanolamine => PE (module M00092, complete in this genome):
(1) Ethanolamine => Ethanolamine phosphate. ATP + Ethanolamine <=> ADP + Ethanolamine phosphate (R01468, EC 2.7.1.82). Catalysed by ethanolamine kinase: etnk2 (100557755), etnk1 (100557169); choline/ethanolamine kinase: chka, chkb.
(2) Ethanolamine phosphate => CDP-ethanolamine. CTP + Ethanolamine phosphate <=> Diphosphate + CDP-ethanolamine (R02038, EC 2.7.7.14). Catalysed by ethanolamine-phosphate cytidylyltransferase: pcyt2 (100552512).
(3) CDP-ethanolamine => Phosphatidylethanolamine. CDP-ethanolamine + 1,2-Diacyl-sn-glycerol <=> CMP + Phosphatidylethanolamine (R02057, EC 2.7.8.1). Catalysed by ethanolaminephosphotransferase: 100560665, 103281290, selenoi (100566140); choline/ethanolamine phosphotransferase: cept1.

Phosphatidylethanolamine (PE) biosynthesis, PA => PS => PE (module M00093, partly present):
(1) Phosphatidate => CDP-diacylglycerol. CTP + Phosphatidate <=> Diphosphate + CDP-diacylglycerol (R01799, EC 2.7.7.41). Catalysed by phosphatidate cytidylyltransferase: cds2 (100553354), cds1 (100566366).
(2) CDP-diacylglycerol => Phosphatidylserine. Reaction R01800. No gene is listed for this step.
(3) Phosphatidylserine => Phosphatidylethanolamine. Phosphatidylserine <=> Phosphatidylethanolamine + CO2 (R02055, EC 4.1.1.65). Catalysed by phosphatidylserine decarboxylase: pisd (103281628).

Further reactions:
Choline => Acetylcholine. Acetyl-CoA + Choline <=> CoA + Acetylcholine (R01023, EC 2.3.1.6). Catalysed by choline O-acetyltransferase: chat (100558883).
Choline phosphate => Choline. Choline phosphate + H2O <=> Choline + Orthophosphate (R06871, EC 3.1.3.75). Catalysed by phosphoethanolamine/phosphocholine phosphatase: phospho1 (100563935).
Phosphatidylcholine => Phosphatidate. Phosphatidylcholine + H2O <=> Phosphatidate + Choline (R01310, EC 3.1.4.4). Catalysed by phospholipase D1/2: pld1 (100566734); phospholipase D3/4: pld3 (100565580), pld4 (100556485).
Phosphatidate => 1,2-Diacyl-sn-glycerol. Phosphatidate + H2O <=> 1,2-Diacyl-sn-glycerol + Orthophosphate (R02239, EC 3.1.3.4). Catalysed by phospholipid phosphatase: plpp3 (100552130), plpp2 (100552631), plpp1 (100562534), 100557280; phosphatidate phosphatase LPIN: lpin1 (100562132), lpin3 (100559740), lpin2 (100566027); diacylglycerol diphosphate phosphatase / phosphatidate phosphatase: plpp5 (100555364), plpp4 (100565428).
1,2-Diacyl-sn-glycerol => Phosphatidate. ATP + 1,2-Diacyl-sn-glycerol <=> ADP + Phosphatidate (R02240, EC 2.7.1.107). Catalysed by diacylglycerol kinase (ATP): dgke (100567404), dgka (100555149), dgkq (100561310), dgkb (100556056), dgki (100560932), dgkk (100562316), dgkz (100553220), dgkg (100557486), dgkh (100551725), dgkd (100561428).
Phosphatidylcholine => 1-Acyl-sn-glycero-3-phosphocholine. Phosphatidylcholine + H2O <=> 1-Acyl-sn-glycero-3-phosphocholine + Fatty acid (R01315, EC 3.1.1.4). Catalysed by secretory phospholipase A2: 100568171, pla2g3 (100553598), pla2g1b (100556138), 103278993, proca1 (103282130), 100568079, 100551783, pla2g12a (100563805), pla2g12b (100565038); phospholipase B1, membrane-associated: plb1 (100563592), 103283043; cytosolic phospholipase A2: 100567732, pla2g4c (103279773), pla2g4a (100559141), pla2g4b (100562197), 100567537, 100562400, 100560615, pla2g4f (100560219), 100561608, 100560813, 100561010, 107982241, 100561210, 100561409; HRAS-like suppressor 3: 100562853, 100563834, 100562084, 100563278, 100563610, 103278954.
1-Acyl-sn-glycero-3-phosphocholine => Phosphatidylcholine. Acyl-CoA + 1-Acyl-sn-glycero-3-phosphocholine <=> CoA + Phosphatidylcholine (R01318, EC 2.3.1.23). Catalysed by lysophosphatidylcholine acyltransferase / lyso-PAF acetyltransferase: lpcat2 (100557762), lpcat1 (100563014); lysophospholipid acyltransferase: lpcat4 (100564138); lysophospholipid acyltransferase 5: lpcat3 (100560524).
Phosphatidylcholine => 2-Acyl-sn-glycero-3-phosphocholine. Phosphatidylcholine + H2O <=> 2-Acyl-sn-glycero-3-phosphocholine + Fatty acid (R01316, EC 3.1.1.32). Catalysed by HRAS-like suppressor 3: 100562853, 100563834, 100562084, 100563278, 100563610, 103278954.
Phosphatidylcholine => 1-Acyl-sn-glycero-3-phosphocholine. Phosphatidylcholine + Sterol <=> 1-Acyl-sn-glycero-3-phosphocholine + Steryl ester (R02114, EC 2.3.1.43). Catalysed by lecithin-cholesterol acyltransferase: lcat (100564490).
1-Acyl-sn-glycero-3-phosphocholine => sn-Glycero-3-phosphocholine. 1-Acyl-sn-glycero-3-phosphocholine + H2O <=> sn-Glycero-3-phosphocholine + Fatty acid (R02746, EC 3.1.1.5). Catalysed by lysophospholipase I: lypla1 (100556066); lysophospholipase III: pla2g15 (100562291); phospholipase B1, membrane-associated: plb1, 103283043; lysophospholipid hydrolase: pnpla6 (100555125).
sn-Glycero-3-phosphocholine => sn-Glycerol 3-phosphate + Choline. sn-Glycero-3-phosphocholine + H2O <=> Choline + sn-Glycerol 3-phosphate (R01030, EC 3.1.4.2). Catalysed by glycerophosphocholine phosphodiesterase GPCPD1: gpcpd1 (100554925).
sn-Glycerol 3-phosphate <=> Glycerone phosphate. sn-Glycerol 3-phosphate + NAD+ <=> Glycerone phosphate + NADH + H+ (R00842, EC 1.1.1.8). Catalysed by glycerol-3-phosphate dehydrogenase (NAD+): gpd1l (100551913), 100556166, gpd1 (100552972).
Glycerone phosphate => Acylglycerone phosphate. Acyl-CoA + Glycerone phosphate <=> CoA + Acylglycerone phosphate (R01013, EC 2.3.1.42). Catalysed by glyceronephosphate O-acyltransferase: gnpat (100562202).
1-Acyl-sn-glycerol 3-phosphate => Phosphatidate. Phosphatidate + CoA <=> 1-Acyl-sn-glycerol 3-phosphate + Acyl-CoA (R02241, EC 2.3.1.51). Catalysed by lysophosphatidate acyltransferase: 100555417, agpat1 (100555526), 100553366, 100551795, 103278001; lysocardiolipin and lysophospholipid acyltransferase: lclat1 (100566210); lysophospholipid acyltransferase 1/2: mboat2 (100564499), mboat1 (100552064); lysophosphatidic acid acyltransferase / lysophosphatidylinositol acyltransferase: agpat4 (100559829), agpat3 (100554869); lysophosphatidiate acyltransferase: agpat5 (100554211).
sn-Glycerol 3-phosphate <=> Glycerone phosphate. sn-Glycerol 3-phosphate + FAD <=> Glycerone phosphate + FADH2 (R00848, EC 1.1.5.3). Catalysed by glycerol-3-phosphate dehydrogenase: gpd2 (100551888).
sn-Glycerol 3-phosphate => 1-Acyl-sn-glycerol 3-phosphate. sn-Glycerol 3-phosphate + Acyl-CoA <=> 1-Acyl-sn-glycerol 3-phosphate + CoA (R00851, EC 2.3.1.15). Catalysed by glycerol-3-phosphate O-acyltransferase 1/2: gpam (100561896), gpat2 (103282489); glycerol-3-phosphate O-acyltransferase 3/4: gpat4 (100563303), 100553886, gpat3 (100565967).
CDP-glycerol => sn-Glycerol 3-phosphate. CDP-glycerol + H2O <=> CMP + sn-Glycerol 3-phosphate (R00855, EC 3.6.1.16). Catalysed by manganese-dependent ADP-ribose/CDP-alcohol diphosphatase: adprm (100557018).
Phosphatidylcholine => Phosphatidylserine. Phosphatidylcholine + L-Serine <=> Phosphatidylserine + Choline (R07377). Catalysed by phosphatidylserine synthase 1: ptdss1 (100564978).
Phosphatidylserine => 2-Acyl-sn-glycero-3-phosphoserine. Phosphatidylserine + H2O <=> 2-Acyl-sn-glycero-3-phosphoserine + Fatty acid (R04034, EC 3.1.1.111, 3.1.1.32). Catalysed by phosphatidylserine sn-1 acylhydrolase: pla1a (100563242); HRAS-like suppressor 3: 100562853, 100563834, 100562084, 100563278, 100563610, 103278954.
2-Acyl-sn-glycero-3-phosphocholine => sn-Glycero-3-phosphocholine. 2-Acyl-sn-glycero-3-phosphocholine + H2O <=> sn-Glycero-3-phosphocholine + Fatty acid (R02747, EC 3.1.1.5). Catalysed by lysophospholipase II: lypla2 (100562455); phospholipase B1, membrane-associated: plb1, 103283043; lysophospholipid hydrolase: pnpla6.
Phosphatidylethanolamine => Phosphatidate. Phosphatidylethanolamine + H2O <=> Ethanolamine + Phosphatidate (R02051, EC 3.1.4.4). Catalysed by phospholipase D1/2: pld1; phospholipase D3/4: pld3, pld4.
Ethanolamine phosphate => Acetaldehyde. Ethanolamine phosphate + H2O <=> Acetaldehyde + Ammonia + Orthophosphate (R00748, EC 4.2.3.2). Catalysed by ethanolamine-phosphate phospho-lyase: etnppl (100564792).
Ethanolamine phosphate => Ethanolamine. Ethanolamine phosphate + H2O <=> Ethanolamine + Orthophosphate (R06870, EC 3.1.3.75). Catalysed by phosphoethanolamine/phosphocholine phosphatase: phospho1.
Phosphatidylethanolamine => 1-Acyl-sn-glycero-3-phosphoethanolamine. Phosphatidylethanolamine + H2O <=> 1-Acyl-sn-glycero-3-phosphoethanolamine + Fatty acid (R02053, EC 3.1.1.4). Catalysed by secretory phospholipase A2: 100568171, pla2g3, pla2g1b, 103278993, proca1, 100568079, 100551783, pla2g12a, pla2g12b; phospholipase B1, membrane-associated: plb1, 103283043; cytosolic phospholipase A2: 100567732, pla2g4c, pla2g4a, pla2g4b, 100567537, 100562400, 100560615, pla2g4f, 100561608, 100560813, 100561010, 107982241, 100561210, 100561409; HRAS-like suppressor 3: 100562853, 100563834, 100562084, 100563278, 100563610, 103278954.
1-Acyl-sn-glycero-3-phosphoethanolamine => sn-Glycero-3-phosphoethanolamine. 1-Acyl-sn-glycero-3-phosphoethanolamine + H2O <=> Fatty acid + sn-Glycero-3-phosphoethanolamine (R03416, EC 3.1.1.5). Catalysed by lysophospholipase I: lypla1; phospholipase B1, membrane-associated: plb1, 103283043; lysophospholipid hydrolase: pnpla6.
sn-Glycero-3-phosphoethanolamine => Ethanolamine + sn-Glycerol 3-phosphate. sn-Glycero-3-phosphoethanolamine + H2O <=> Ethanolamine + sn-Glycerol 3-phosphate (R01470, EC 3.1.4.2). Catalysed by glycerophosphocholine phosphodiesterase GPCPD1: gpcpd1.
1-Acyl-sn-glycero-3-phosphoethanolamine => Phosphatidylethanolamine. Phosphatidylethanolamine + CoA <=> 1-Acyl-sn-glycero-3-phosphoethanolamine + Acyl-CoA (R04480, EC 2.3.1.23). Catalysed by lysophospholipid acyltransferase: lpcat4; lysophospholipid acyltransferase 5: lpcat3; lysophospholipid acyltransferase 1/2: mboat2, mboat1.
Phosphatidylethanolamine => 2-Acyl-sn-glycero-3-phosphoethanolamine. Phosphatidylethanolamine + H2O <=> 2-Acyl-sn-glycero-3-phosphoethanolamine + Fatty acid (R02054, EC 3.1.1.32). Catalysed by HRAS-like suppressor 3: 100562853, 100563834, 100562084, 100563278, 100563610, 103278954.
2-Acyl-sn-glycero-3-phosphoethanolamine => sn-Glycero-3-phosphoethanolamine. 2-Acyl-sn-glycero-3-phosphoethanolamine + H2O <=> Fatty acid + sn-Glycero-3-phosphoethanolamine (R03417, EC 3.1.1.5). Catalysed by lysophospholipase II: lypla2; phospholipase B1, membrane-associated: plb1, 103283043; lysophospholipid hydrolase: pnpla6.
Phosphatidylethanolamine => Phosphatidylserine. Phosphatidylethanolamine + L-Serine <=> Phosphatidylserine + Ethanolamine (R07376, EC 2.7.8.29). Catalysed by phosphatidylserine synthase 2: ptdss2 (100567634).
CDP-diacylglycerol => Phosphatidylglycerophosphate. CDP-diacylglycerol + sn-Glycerol 3-phosphate <=> CMP + Phosphatidylglycerophosphate (R01801, EC 2.7.8.5). Catalysed by CDP-diacylglycerol---glycerol-3-phosphate 3-phosphatidyltransferase: pgs1 (100564176).
CDP-diacylglycerol + Phosphatidylglycerol => Cardiolipin. Phosphatidylglycerol + CDP-diacylglycerol <=> Cardiolipin + CMP (R02030, EC 2.7.8.41). Catalysed by cardiolipin synthase (CMP-forming): crls1 (100554333).
Monolysocardiolipin => Cardiolipin. Acyl-CoA + Monolysocardiolipin <=> CoA + Cardiolipin (R09037, EC 2.3.1.-). Catalysed by monolysocardiolipin acyltransferase: tafazzin (100555521); lysocardiolipin and lysophospholipid acyltransferase: lclat1.
CDP-diacylglycerol => 1-Phosphatidyl-D-myo-inositol. CDP-diacylglycerol + myo-Inositol <=> CMP + 1-Phosphatidyl-D-myo-inositol (R01802, EC 2.7.8.11). Catalysed by CDP-diacylglycerol--inositol 3-phosphatidyltransferase: cdipt (100565327).
1-Acylglycerophosphoinositol => 1-Phosphatidyl-D-myo-inositol. Acyl-CoA + 1-Acylglycerophosphoinositol <=> CoA + 1-Phosphatidyl-D-myo-inositol (R09034, EC 2.3.1.-). Catalysed by lysocardiolipin and lysophospholipid acyltransferase: lclat1; lysophospholipid acyltransferase 7: mboat7 (100556406); lysophosphatidic acid acyltransferase / lysophosphatidylinositol acyltransferase: agpat4, agpat3.
1-Acyl-sn-glycero-3-phosphoserine => Phosphatidylserine. Acyl-CoA + 1-Acyl-sn-glycero-3-phosphoserine <=> CoA + Phosphatidylserine (R09035, EC 2.3.1.-). Catalysed by lysophospholipid acyltransferase: lpcat4; lysophospholipid acyltransferase 5: lpcat3; lysophospholipid acyltransferase 1/2: mboat2, mboat1.
1-Acyl-sn-glycero-3-phosphoglycerol => Phosphatidylglycerol. Acyl-CoA + 1-Acyl-sn-glycero-3-phosphoglycerol <=> CoA + Phosphatidylglycerol (R09036, EC 2.3.1.-). Catalysed by lysophosphatidylcholine acyltransferase / lyso-PAF acetyltransferase: lpcat2, lpcat1; lysophospholipid acyltransferase: lpcat4; lysocardiolipin and lysophospholipid acyltransferase: lclat1; lysophosphatidylglycerol acyltransferase 1: lpgat1 (100566085).

Compounds on the reference map, across all species:
Acyl-CoA; L-Serine; Acetaldehyde; sn-Glycerol 3-phosphate; Glycerone phosphate; Choline; Phosphatidylcholine; Ethanolamine; CDP-diacylglycerol; CDP-choline; Phosphatidylglycerol; Ethanolamine phosphate; Phosphatidylethanolamine; Phosphatidate; CDP-glycerol; CDP-ethanolamine; Choline phosphate; sn-Glycerol 1-phosphate; 1,2-Diacyl-sn-glycerol; sn-Glycero-3-phosphocholine; 1-Acyl-sn-glycerol 3-phosphate; 1-Phosphatidyl-D-myo-inositol; N-Methylethanolamine phosphate; sn-Glycero-3-phosphoethanolamine; Phosphatidyl-N-methylethanolamine; Acetylcholine; Phosphatidylserine; Acylglycerone phosphate; 1-Acylglycerophosphoinositol; L-Serine-phosphoethanolamine; Phosphatidylglycerophosphate; 2-Acyl-sn-glycerol 3-phosphate; 1-Acyl-sn-glycero-3-phosphocholine; 2-Acyl-sn-glycero-3-phosphocholine; Phosphatidyl-N-dimethylethanolamine; 1-Acyl-sn-glycero-3-phosphoethanolamine; 3-(O-Geranylgeranyl)-sn-glycerol 1-phosphate; 2,3-Bis-(O-geranylgeranyl)-sn-glycerol 1-phosphate; 2-Acyl-sn-glycero-3-phosphoethanolamine; 2-Acyl-sn-glycero-3-phosphoserine; Aminoacyl-phosphatidylglycerol; Cardiolipin; Triethanolamine; Diethanolamine; Phosphodimethylethanolamine; CDP-2,3-bis-(O-geranylgeranyl)-sn-glycerol; 1-Acyl-sn-glycero-3-phosphoserine; 1-Acyl-sn-glycero-3-phosphoglycerol; Monolysocardiolipin; Diacylglycerylhomoserine; Diacylglyceryl-N,N,N-trimethylhomoserine; 2,3-Bis-(O-geranylgeranyl)-sn-glycero-1-phospho-L-serine; 2,3-Bis-(O-phytanyl)-sn-glycerol 1-phosphate; Heptaprenylglyceryl phosphate; Heptaprenylglycerol; Diacetylheptaprenylglycerol

Modules complete in this genome:
Phosphatidylcholine (PC) biosynthesis, choline => PC (M00090)
Phosphatidylcholine (PC) biosynthesis, PE => PC (M00091)
Phosphatidylethanolamine (PE) biosynthesis, ethanolamine => PE (M00092)

Related pathways:
Glycolysis / Gluconeogenesis; Glycine, serine and threonine metabolism; Glycerolipid metabolism; Inositol phosphate metabolism; Glycosylphosphatidylinositol (GPI)-anchor biosynthesis; Ether lipid metabolism; Pyruvate metabolism
